Pathway: Pentose phosphate pathway - Mycolicibacterium crocinum
KEGG pathway mcro00030
Organism: Mycolicibacterium crocinum (Prokaryotes > Bacteria > Actinomycetota > Mycolicibacterium)
The steps and any description are KEGG's general ones. This genome's genes are matched to them by orthology.
Class: Metabolism > Carbohydrate metabolism

The pentose phosphate pathway is a process of glucose turnover that produces NADPH as reducing equivalents and pentoses as essential parts of nucleotides. There are two different phases in the pathway. One is irreversible oxidative phase in which glucose-6P is converted to ribulose-5P by oxidative decarboxylation, and NADPH is generated. The other is reversible non-oxidative phase in which phosphorylated sugars are interconverted to generate xylulose-5P, ribulose-5P, and ribose-5P. Phosphoribosyl pyrophosphate (PRPP) formed from ribose-5P is an activated compound used in the biosynthesis of histidine and purine/pyrimidine nucleotides. This pathway map also shows the Entner-Doudoroff pathway where 6-P-gluconate is dehydrated and then cleaved into pyruvate and glyceraldehyde-3P.

## Pentose phosphate pathway (Pentose phosphate cycle) (module M00004, complete in this genome)
(1) beta-D-Glucose 6-phosphate => D-Glucono-1,5-lactone 6-phosphate. beta-D-Glucose 6-phosphate + NADP+ <=> D-Glucono-1,5-lactone 6-phosphate + NADPH + H+ (R02736, EC 1.1.1.363, 1.1.1.49). Catalysed by glucose-6-phosphate 1-dehydrogenase: zwf (MI149_14080), zwf (MI149_18560). Alternatively: beta-D-Glucose 6-phosphate + NAD+ <=> D-Glucono-1,5-lactone 6-phosphate + NADH + H+ (R10907, EC 1.1.1.363). Catalysed by glucose-6-phosphate 1-dehydrogenase: zwf.
(2) D-Glucono-1,5-lactone 6-phosphate => 6-Phospho-D-gluconate. D-Glucono-1,5-lactone 6-phosphate + H2O <=> 6-Phospho-D-gluconate (R02035, EC 3.1.1.31). Catalysed by 6-phosphogluconolactonase: pgl (MI149_14070).
(3) 6-Phospho-D-gluconate => D-Ribulose 5-phosphate. 6-Phospho-D-gluconate + NADP+ <=> D-Ribulose 5-phosphate + CO2 + NADPH + H+ (R01528, EC 1.1.1.44). Catalysed by 6-phosphogluconate dehydrogenase: gndA (MI149_17045), gnd (MI149_18555), gnd (MI149_00015). Alternatively: 6-Phospho-D-gluconate + NAD+ <=> D-Ribulose 5-phosphate + CO2 + NADH + H+ (R10221, EC 1.1.1.343). Catalysed by 6-phosphogluconate dehydrogenase: gndA, gnd.
(4) D-Ribulose 5-phosphate <=> D-Xylulose 5-phosphate (R01529, EC 5.1.3.1). Catalysed by ribulose-phosphate 3-epimerase: rpe (MI149_13915), rpe (MI149_09370).
(5) From the product of step 3: D-Ribulose 5-phosphate <=> D-Ribose 5-phosphate. D-Ribose 5-phosphate <=> D-Ribulose 5-phosphate (R01056, EC 5.3.1.6). Catalysed by ribose 5-phosphate isomerase B: MI149_20765.
(6) D-Ribose 5-phosphate + D-Xylulose 5-phosphate <=> Sedoheptulose 7-phosphate + D-Glyceraldehyde 3-phosphate. Sedoheptulose 7-phosphate + D-Glyceraldehyde 3-phosphate <=> D-Ribose 5-phosphate + D-Xylulose 5-phosphate (R01641, EC 2.2.1.1). Catalysed by transketolase: tkt (MI149_14090), tkt (MI149_09375).
(7) Sedoheptulose 7-phosphate + D-Glyceraldehyde 3-phosphate <=> D-Erythrose 4-phosphate + D-Fructose 6-phosphate (R08575, EC 2.2.1.2). Catalysed by transaldolase: tal (MI149_14085).
(8) D-Erythrose 4-phosphate + D-Xylulose 5-phosphate <=> D-Fructose 6-phosphate + D-Glyceraldehyde 3-phosphate. D-Fructose 6-phosphate + D-Glyceraldehyde 3-phosphate <=> D-Erythrose 4-phosphate + D-Xylulose 5-phosphate (R01067, EC 2.2.1.1). Catalysed by transketolase: tkt.
(9) D-Fructose 6-phosphate <=> alpha-D-Glucose 6-phosphate. alpha-D-Glucose 6-phosphate <=> D-Fructose 6-phosphate (R13199, EC 5.3.1.9). Catalysed by glucose-6-phosphate isomerase: pgi (MI149_24220).
(10) alpha-D-Glucose 6-phosphate <=> beta-D-Glucose 6-phosphate (R02739, EC 5.3.1.9). Catalysed by glucose-6-phosphate isomerase: pgi.

## Formaldehyde assimilation, ribulose monophosphate pathway (module M00345, partly present)
(1) D-Ribulose 5-phosphate + Formaldehyde <=> D-arabino-Hex-3-ulose 6-phosphate. Reaction R05338. No gene is listed for this step.
(2) D-arabino-Hex-3-ulose 6-phosphate <=> D-Fructose 6-phosphate. Reaction R05339. No gene is listed for this step.
(3) D-Fructose 6-phosphate => D-Fructose 1,6-bisphosphate. ATP + D-Fructose 6-phosphate <=> ADP + D-Fructose 1,6-bisphosphate (R00756, EC 2.7.1.11). Catalysed by 6-phosphofructokinase 2: MI149_12720; ATP-dependent phosphofructokinase / diphosphate-dependent phosphofructokinase: MI149_09410.
(4) D-Fructose 1,6-bisphosphate <=> D-Glyceraldehyde 3-phosphate. D-Fructose 1,6-bisphosphate <=> Glycerone phosphate + D-Glyceraldehyde 3-phosphate (R01068, EC 4.1.2.13). Catalysed by fructose-bisphosphate aldolase, class I: MI149_07525, MI149_09355; fructose-bisphosphate aldolase, class II: MI149_15325, fbaA (MI149_03270).

## Further reactions
D-Ribose 5-phosphate <=> 5-Phospho-alpha-D-ribose 1-diphosphate. ATP + D-Ribose 5-phosphate <=> AMP + 5-Phospho-alpha-D-ribose 1-diphosphate (R01049, EC 2.7.6.1). Catalysed by ribose-phosphate pyrophosphokinase: MI149_23595.
D-Xylulose 5-phosphate => D-Glyceraldehyde 3-phosphate. D-Xylulose 5-phosphate + Orthophosphate <=> Acetyl phosphate + D-Glyceraldehyde 3-phosphate + H2O (R01621, EC 4.1.2.9). Catalysed by xylulose-5-phosphate/fructose-6-phosphate phosphoketolase: MI149_16925.
D-Fructose 6-phosphate <=> D-Fructose 1,6-bisphosphate. Diphosphate + D-Fructose 6-phosphate <=> Orthophosphate + D-Fructose 1,6-bisphosphate (R00764, EC 2.7.1.90). Catalysed by ATP-dependent phosphofructokinase / diphosphate-dependent phosphofructokinase: MI149_09410.
D-Fructose 1,6-bisphosphate => D-Fructose 6-phosphate. D-Fructose 1,6-bisphosphate + H2O <=> D-Fructose 6-phosphate + Orthophosphate (R00762, EC 3.1.3.11). Catalysed by fructose-1,6-bisphosphatase I / sedoheptulose-1,7-bisphosphatase: MI149_10740; fructose-1,6-bisphosphatase II: glpX (MI149_06670).
alpha-D-Glucose 6-phosphate <=> beta-D-Fructose 6-phosphate (R02740, EC 5.3.1.9). Catalysed by glucose-6-phosphate isomerase: pgi.
D-Gluconic acid => 6-Phospho-D-gluconate. ATP + D-Gluconic acid <=> ADP + 6-Phospho-D-gluconate (R01737, EC 2.7.1.12). Catalysed by gluconokinase: MI149_15085.
D-Ribose <=> D-Ribose 5-phosphate. ATP + D-Ribose <=> ADP + D-Ribose 5-phosphate (R01051, EC 2.7.1.15). Catalysed by ribokinase: MI149_20385.
alpha-D-Ribose 1-phosphate <=> D-Ribose 5-phosphate (R01057, EC 5.4.2.2). Catalysed by phosphoglucomutase: pgm (MI149_10295).
2-Deoxy-D-ribose 5-phosphate <=> D-Glyceraldehyde 3-phosphate. 2-Deoxy-D-ribose 5-phosphate <=> D-Glyceraldehyde 3-phosphate + Acetaldehyde (R01066, EC 4.1.2.4). Catalysed by deoxyribose-phosphate aldolase: deoC (MI149_04125).
Deoxyribose <=> 2-Deoxy-D-ribose 5-phosphate. 2-Deoxy-D-ribose 5-phosphate + ADP <=> Deoxyribose + ATP (R02750, EC 2.7.1.15). Catalysed by ribokinase: MI149_20385.

## Other genes on the map
MI149_11615: glucose 1-dehydrogenase [K22969; EC 1.1.1.47]

## Compounds on the reference map, across all species
Pyruvate; D-Glucose; D-Fructose 6-phosphate; D-Ribose 5-phosphate; D-Glyceraldehyde 3-phosphate; 5-Phospho-alpha-D-ribose 1-diphosphate; D-Ribose; 3-Phospho-D-glycerate; D-Glucono-1,5-lactone; D-Ribulose 5-phosphate; 2-Dehydro-3-deoxy-D-gluconate; beta-D-Glucose; D-Xylulose 5-phosphate; D-Gluconic acid; D-Glycerate; D-Erythrose 4-phosphate; 6-Phospho-D-gluconate; D-Fructose 1,6-bisphosphate; D-Glyceraldehyde; alpha-D-Ribose 1-phosphate; 2-Phospho-D-glycerate; alpha-D-Glucose 6-phosphate; 2-Deoxy-D-ribose 1-phosphate; 2-Deoxy-D-ribose 5-phosphate; D-Ribose 1,5-bisphosphate; beta-D-Glucose 6-phosphate; D-Ribulose 1,5-bisphosphate; 6-Phospho-2-dehydro-D-gluconate; D-Glucono-1,5-lactone 6-phosphate; Deoxyribose; Sedoheptulose; 2-Amino-2-deoxy-D-gluconate; 2-Dehydro-3-deoxy-6-phospho-D-gluconate; Sedoheptulose 7-phosphate; D-arabino-Hex-3-ulose 6-phosphate; 2-Keto-D-gluconic acid; D-Glucosaminate-6-phosphate

## Modules complete in this genome
Pentose phosphate pathway (Pentose phosphate cycle) (M00004)
PRPP biosynthesis, ribose-5P => PRPP (M00005)
Pentose phosphate pathway, oxidative phase, glucose-6P => ribulose-5P (M00006)
Pentose phosphate pathway, non-oxidative phase, fructose-6P => ribose-5P (M00007)

## Related pathways
Glycolysis / Gluconeogenesis; Pentose and glucuronate interconversions; Galactose metabolism; Purine metabolism; Pyrimidine metabolism; Histidine metabolism; Glyoxylate and dicarboxylate metabolism; Vitamin B6 metabolism
